Pyruvate metabolism in Bacillus azotoformans LMG 9581
Subsystem of EMBL GEMs Bacillus azotoformans LMG 9581, a genome-scale metabolic model of Bacillus azotoformans LMG 9581. It holds 9 reactions and 11 genes.
The model file names no subsystems; reactions are grouped by the subsystem or pathway that their identifiers have in BiGG, VMH, KEGG or MetaCyc, so a group may be only a fragment of its pathway.

1. Acetyl-CoA synthetase (ACS), EC 6.2.1.1
   Acetate + ATP + CoA → Acetyl-CoA + AMP + Diphosphate  (cytosol)
   Genes: P9E47_RS12970 [WP_003329578_1] or WP_003329588.1 or acsA [WP_004431610_1]

2. Acetaldehyde dehydrogenase (acetylating) (ACALD), EC 1.2.1.10
   Acetaldehyde + CoA + NAD+ ⇌ Acetyl-CoA + H+ + NADH  (cytosol)
   Genes: P9E47_RS11200 [WP_004432286_1]

3. Phosphotransacetylase (PTAr), EC 2.3.1.8
   Acetyl-CoA + Phosphate ⇌ Acetyl phosphate + CoA  (cytosol)
   Genes: WP_003333145.1

4. Succinyl-CoA:acetate CoA transferase (SUCOAACTr), EC 2.8.3.18
   Acetate + Succinyl-CoA ⇌ Acetyl-CoA + Succinate  (cytosol)
   Genes: WP_003332375.1

5. Lactate racemase (LacR), EC 5.1.2.1
   L-Lactate ⇌ D-Lactate  (cytosol)

6. D-Lactaldehyde NAD+ oxidoreductase (glutathione-formylating) (LALDO)
   Reduced glutathione + D-Lactaldehyde + NAD+ ⇌ H+ + (R)-S-Lactoylglutathione + NADH  (cytosol)

7. Oxaloacetate decarboxylase (OAADC), EC 4.1.1.3
   H+ + Oxaloacetate → CO2 + Pyruvate  (cytosol)
   Genes: P9E47_RS12935 [WP_003329586_1]

8. Alcohol dehydrogenase  reverse rxn  acetaldehyde   ethanol (ALCD2ir), EC 1.1.1.71
   Acetaldehyde + H+ + NADH → Ethanol + NAD+  (cytosol)
   Genes: WP_081585621.1

9. Alcohol dehydrogenase (ethanol) (ALCD2x), EC 1.1.1.71
   Ethanol + NAD+ ⇌ Acetaldehyde + H+ + NADH  (cytosol)
   Genes: P9E47_RS05375 [WP_003331315_1] or WP_003331320.1 or WP_003332097.1 or WP_081585621.1

Genes: P9E47_RS11200, P9E47_RS12970, WP_003329588.1, acsA, WP_081585621.1, P9E47_RS05375, WP_003331320.1, WP_003332097.1, P9E47_RS12935, WP_003333145.1, WP_003332375.1